A KEGG organism pathway
Organism: Methylococcus mesophilus (Prokaryotes > Bacteria > other Gammaproteobacteria > Methylococcus)
The steps and any description are KEGG's general ones. This genome's genes are matched to them by orthology.

## Reactions
  1,3,4,6-Tetrachloro-1,4-cyclohexadiene => 2,4,5-Trichloro-2,5-cyclohexadiene-1-ol. 1,3,4,6-Tetrachloro-1,4-cyclohexadiene + H2O <=> 2,4,5-Trichloro-2,5-cyclohexadiene-1-ol + Hydrochloric acid (R05369, EC 3.8.1.5). Catalysed by haloalkane dehalogenase: OOT43_04430, OOT43_13670.
  2,4,5-Trichloro-2,5-cyclohexadiene-1-ol => 2,5-Dichloro-2,5-cyclohexadiene-1,4-diol. 2,4,5-Trichloro-2,5-cyclohexadiene-1-ol + H2O <=> 2,5-Dichloro-2,5-cyclohexadiene-1,4-diol + Hydrochloric acid (R05370, EC 3.8.1.5). Catalysed by haloalkane dehalogenase: OOT43_04430, OOT43_13670.
  2,5-Dichloro-carboxymethylenebut-2-en-4-olide => 2,5-Dichloro-4-oxohex-2-enedioate. 2,5-Dichloro-carboxymethylenebut-2-en-4-olide + H2O <=> 2,5-Dichloro-4-oxohex-2-enedioate (R06835, EC 3.1.1.45). Catalysed by carboxymethylenebutenolidase: OOT43_02825.
  Chloroacetic acid => Glycolate. Chloroacetic acid + H2O <=> Glycolate + Hydrochloric acid (R05287, EC 3.8.1.2). Catalysed by 2-haloacid dehalogenase: OOT43_11425.
  cis-2-Chloro-4-carboxymethylenebut-2-en-1,4-olide => 2-Chloromaleylacetate. cis-2-Chloro-4-carboxymethylenebut-2-en-1,4-olide + H2O <=> 2-Chloromaleylacetate (R05511, EC 3.1.1.45). Catalysed by carboxymethylenebutenolidase: OOT43_02825.
  trans-4-Carboxymethylenebut-2-en-4-olide => 2-Maleylacetate. trans-4-Carboxymethylenebut-2-en-4-olide + H2O <=> 2-Maleylacetate (R06838, EC 3.1.1.45). Catalysed by carboxymethylenebutenolidase: OOT43_02825.
  cis-4-Carboxymethylenebut-2-en-4-olide => 2-Maleylacetate. cis-4-Carboxymethylenebut-2-en-4-olide + H2O <=> 2-Maleylacetate (R03893, EC 3.1.1.45). Catalysed by carboxymethylenebutenolidase: OOT43_02825.
  Protoanemonin => cis-Acetylacrylate. Protoanemonin + H2O <=> cis-Acetylacrylate (R05510, EC 3.1.1.45). Catalysed by carboxymethylenebutenolidase: OOT43_02825.
  beta-1,2,3,4,5,6-Hexachlorocyclohexane => beta-2,3,4,5,6-Pentachlorocyclohexanol. beta-1,2,3,4,5,6-Hexachlorocyclohexane + H2O <=> beta-2,3,4,5,6-Pentachlorocyclohexanol + Hydrochloric acid (R07669, EC 3.8.1.5). Catalysed by haloalkane dehalogenase: OOT43_04430, OOT43_13670.
  beta-2,3,4,5,6-Pentachlorocyclohexanol => beta-2,3,5,6-Tetrachloro-1,4-cyclohexanediol. beta-2,3,4,5,6-Pentachlorocyclohexanol + H2O <=> beta-2,3,5,6-Tetrachloro-1,4-cyclohexanediol + Hydrochloric acid (R07670, EC 3.8.1.5). Catalysed by haloalkane dehalogenase: OOT43_04430, OOT43_13670.
  2,3,5-Trichlorodienelactone => 2,3,5-Trichloromaleylacetate. 2,3,5-Trichlorodienelactone + H2O <=> 2,3,5-Trichloromaleylacetate (R09136, EC 3.1.1.45). Catalysed by carboxymethylenebutenolidase: OOT43_02825.

Name of this pathway: Chlorocyclohexane and chlorobenzene degradation - Methylococcus mesophilus
KEGG pathway mmeo00361
Class: Metabolism > Xenobiotics biodegradation and metabolism
